Organism: Homo sapiens
Evidence: text mining, prediction, high-throughput screens or automatic expansion of pathway diagrams; not curated as such by hand

Text-mined or predicted regulation:
1. GLI2 (Transcription activator GLI2) represses transcription of [this gene product] [TFactS, DoRothEA confidence D; PMID 14691458]
2. Transcription factors without a cited paper, each regulates transcription of [this gene product]: CEBPA, CTCF, EGR1, ESR1, GATA2, HNF4A, SOX2, STAT1, TFAP2C [PAZAR, DoRothEA confidence D]; CREB3, FOSL1, NR1H2 [ReMap, DoRothEA confidence D]; EBF1, EP300, MEF2A, PAX5 [ENCODE-distal]; FOS [JASPAR, PAZAR, DoRothEA confidence C]; KLF5 [ARACNe-GTEx, HOCOMOCO, ReMap, DoRothEA confidence B]; STAT3, TFAP2A [ENCODE-proximal]; VDR [ARACNe-GTEx, ReMap, DoRothEA confidence C]

Target: LAMB3
Identifier: Q13751
Protein name: Laminin subunit beta-3